Organism: Arabidopsis thaliana Ler
Source: LerCyc enzyme list, placed on PMN pathways by enzyme name (computationally predicted pathway/genome database)

Reaction steps:
1. UDP-α-D-glucose => H2O + UDP-4-dehydro-6-deoxy-α-D-glucose (EC 4.2.1.76)
   enzyme: UDP-glucose 4,6-dehydratase, encoded by GENE-AXX17_AT3G15420, GENE-AXX17_AT1G47840, GENE-AXX17_AT1G73220
2. UDP-4-dehydro-6-deoxy-α-D-glucose <=> UDP-4-dehydro-β-L-rhamnose (EC 5.1.3)
   enzyme: UDP-4-dehydro-6-deoxy-alpha-D-glucose 3,5-epimerase, encoded by GENE-AXX17_AT1G56350, GENE-AXX17_AT3G15420, GENE-AXX17_AT1G47840, GENE-AXX17_AT1G73220
3. UDP-4-dehydro-β-L-rhamnose + NADPH + H+ => UDP-β-L-rhamnose + NADP+ (EC 1.1.1)
   enzyme: UDP-4-keto-rhamnose-4-keto-reductase, encoded by GENE-AXX17_AT1G56350, GENE-AXX17_AT3G15420, GENE-AXX17_AT1G47840, GENE-AXX17_AT1G73220
4. UDP-α-D-glucose + H2O + 2 NAD+ => UDP-α-D-glucuronate + 2 NADH + 3 H+ (EC 1.1.1.22)
   enzyme: UDP-glucose 6-dehydrogenase, encoded by GENE-AXX17_AT5G36720, GENE-AXX17_AT1G26940, GENE-AXX17_AT3G00020, GENE-AXX17_AT3G32260, GENE-AXX17_AT5G15000
5. UDP-α-D-glucuronate + H+ => UDP-α-D-xylose + CO2 (EC 4.1.1.35)
   enzyme: UDP-xylose synthase, encoded by GENE-AXX17_AT3G47910, GENE-AXX17_AT3G40260, GENE-AXX17_AT2G24870, GENE-AXX17_AT5G58680, GENE-AXX17_AT1G08000, GENE-AXX17_AT2G24860, GENE-AXX17_AT2G23840, GENE-AXX17_AT2G45440, GENE-AXX17_AT3G57120, GENE-AXX17_AT1G09240
6. H+ + UDP-α-D-glucuronate => UDP-D-apiose + CO2 (EC 4.1.1)
7. UDP-α-D-glucuronate => UDP-α-D-galacturonate (EC 5.1.3.6)
   enzyme: UDP-glucuronate 4-epimerase, encoded by GENE-AXX17_AT4G13750, GENE-AXX17_AT4G34900, GENE-AXX17_AT4G00130, GENE-AXX17_AT2G42910, GENE-AXX17_AT1G01100, GENE-AXX17_AT3G25720
8. UDP-α-D-xylose <=> UDP-β-L-arabinopyranose (EC 5.1.3.5)
   enzyme: UDP-xylose 4-epimerase, encoded by GENE-AXX17_AT1G31120, GENE-AXX17_AT1G57950, GENE-AXX17_AT1G56590, GENE-AXX17_AT4G12350, GENE-AXX17_AT1G13190, GENE-AXX17_AT2G31410, GENE-AXX17_AT4G27710, GENE-AXX17_AT5G42610, GENE-AXX17_AT4G23960

Genes (34): GENE-AXX17_AT3G15420, GENE-AXX17_AT1G47840, GENE-AXX17_AT1G73220, GENE-AXX17_AT1G56350, GENE-AXX17_AT5G36720, GENE-AXX17_AT1G26940, GENE-AXX17_AT3G00020, GENE-AXX17_AT3G32260, GENE-AXX17_AT5G15000, GENE-AXX17_AT3G47910, GENE-AXX17_AT3G40260, GENE-AXX17_AT2G24870, GENE-AXX17_AT5G58680, GENE-AXX17_AT1G08000, GENE-AXX17_AT2G24860, GENE-AXX17_AT2G23840, GENE-AXX17_AT2G45440, GENE-AXX17_AT3G57120, GENE-AXX17_AT1G09240, GENE-AXX17_AT4G13750, GENE-AXX17_AT4G34900, GENE-AXX17_AT4G00130, GENE-AXX17_AT2G42910, GENE-AXX17_AT1G01100, GENE-AXX17_AT3G25720, GENE-AXX17_AT1G31120, GENE-AXX17_AT1G57950, GENE-AXX17_AT1G56590, GENE-AXX17_AT4G12350, GENE-AXX17_AT1G13190, GENE-AXX17_AT2G31410, GENE-AXX17_AT4G27710, GENE-AXX17_AT5G42610, GENE-AXX17_AT4G23960

The pathway described above is: UDP-sugars interconversion

Identifier: PWY-5114
Pathway class: Metabolite Interconversion; UDP-sugar Biosynthesis
Sub-pathways: UDP-α-D-galacturonate biosynthesis I (from UDP-D-glucuronate); UDP-α-D-xylose biosynthesis; UDP-β-L-arabinose biosynthesis I (from UDP-α-D-xylose); UDP-β-L-rhamnose biosynthesis
Linked pathways: UDP-α-D-galacturonate -> UDP-α-D-galacturonate biosynthesis II (from D-galacturonate); UDP-β-L-arabinopyranose -> UDP-β-L-arabinose biosynthesis II (from β-L-arabinose)
Evidence in the reference record: computational

Summary (from the reference record of this pathway):
This super-pathway shows the interconnectivity of UDP-sugars in plants. For additional details on the various sugars, see the individual subpathways.
